Protoporphyrin-IX biosynthesis in Heterostelium album PN500

Class: Porphyrin-containing compound metabolism. Proteins placed by automatic annotation (unreviewed entries).

Sub-pathway: 5-aminolevulinate from glycine
Step 1 of 1: 5-aminolevulinate synthase (EC 2.3.1.37). Genes: hemA (PPL_06980, D3BE27)
  succinyl-CoA + glycine + H(+) = 5-aminolevulinate + CO2 + CoA [RHEA:12921]

Sub-pathway: coproporphyrinogen-III from 5-aminolevulinate
Step 1 of 4: porphobilinogen synthase (EC 4.2.1.24). Genes: hemB (PPL_02956, D3B3I8)
  2 5-aminolevulinate = porphobilinogen + 2 H2O + H(+) [RHEA:24064]
Step 4 of 4: uroporphyrinogen decarboxylase (EC 4.1.1.37). Genes: hemE (PPL_09484, D3BN73)
  uroporphyrinogen III + 4 H(+) = coproporphyrinogen III + 4 CO2 [RHEA:19865]

Sub-pathway: protoporphyrin-IX from protoporphyrinogen-IX
Step 1 of 1: protoporphyrinogen oxidase (EC 1.3.3.4). Genes: hemG (PPL_09025, D3BKE4)
  protoporphyrinogen IX + 3 O2 = protoporphyrin IX + 3 H2O2 [RHEA:25576]

Not placed at a step:
Other members. Genes: PPL_07217 (D3BEQ2), hemC (PPL_12265, D3BM56), hemF (PPL_11948, D3BUX6)
